S-adenosyl-L-methionine biosynthesis in Chroicocephalus maculipennis

Class: Amino-acid biosynthesis. Proteins placed by automatic annotation (unreviewed entries).

Sub-pathway: S-adenosyl-L-methionine from L-methionine
Step 1 of 1: methionine adenosyltransferase (EC 2.5.1.6). Genes: Mat1a (CHRMAC_R09748, A0A7K5NNZ3), Mat2a_0 (CHRMAC_R13763, A0A7K5NU44)
  L-methionine + ATP + H2O = S-adenosyl-L-methionine + phosphate + diphosphate [RHEA:21080]

Not placed at a step:
Other members. Genes: Mat2b (CHRMAC_R11126, A0A7K5NML7)
